Aromatic amino acid biosynthesis in Sulfuricystis multivorans J5B

Genome GCF_003966565.1 (Betaproteobacteria); 17 of 23 orthologous groups present.

- AroG1, 3-deoxy-D-arabino-heptulosonate 7-phosphate (DAHP) synthase (COG0722; EC 2.5.1.54): EL335_RS07810 (WP_126445686.1, 359 aa), EL335_RS09695 (WP_126446402.1, 355 aa)
- AroB, 3-dehydroquinate synthetase (COG0337; EC 4.2.3.4): EL335_RS02330 (WP_126444063.1, 363 aa)
- AroQ, 3-dehydroquinate dehydratase (COG0757; EC 4.2.1.10): EL335_RS00790 (WP_126443789.1, 165 aa)
- AroE, Shikimate 5-dehydrogenase (COG0169; EC 1.1.1.25): EL335_RS08985 (WP_126446118.1, 271 aa)
- AroK, Shikimate kinase (COG0703; EC 2.7.1.71): EL335_RS02325 (WP_284155412.1, 177 aa)
- AroA, 5-enolpyruvylshikimate-3-phosphate synthase (COG0128; EC 2.5.1.19): EL335_RS06695 (WP_126445313.1, 660 aa)
- PheA, Chorismate mutase (COG1605; EC 5.4.99.5): EL335_RS06710 (WP_126445319.1, 360 aa)
- PheA2, Prephenate dehydratase (COG0077; EC 4.2.1.51): EL335_RS06710 (WP_126445319.1, 360 aa)
- TyrA, Prephenate dehydrogenase (COG0287; EC 1.3.1.12): EL335_RS06700 (WP_126445315.1, 295 aa)
- TrpE, Anthranilate/para-aminobenzoate synthases component I (COG0147): EL335_RS09780 (WP_126446432.1, 495 aa), EL335_RS11830 (WP_126447161.1, 577 aa)
- PabA, Anthranilate/para-aminobenzoate synthase component II (glutamine amidotransferase) (COG0512): EL335_RS09885 (WP_126446479.1, 188 aa)
- TrpD, Anthranilate phosphoribosyltransferase glycosyltransferase domain (COG0547; EC 2.4.2.18): EL335_RS09890 (WP_126446481.1, 340 aa)
- TrpF, Phosphoribosylanthranilate isomerase (COG0135; EC 5.3.1.24): EL335_RS05020 (WP_126444698.1, 215 aa)
- TrpC, Indole-3-glycerol phosphate synthase (COG0134; EC 4.1.1.48): EL335_RS09895 (WP_126446483.1, 281 aa)
- TrpA, Tryptophan synthase alpha chain (COG0159; EC 4.2.1.20): EL335_RS05040 (WP_126444703.1, 272 aa)
- TrpB, Tryptophan synthase beta chain (COG0133; EC 4.2.1.20): EL335_RS05025 (WP_126444699.1, 401 aa)
- TrpB2, Predicted alternative tryptophan synthase beta-subunit (paralog of TrpB) (COG1350; EC 4.2.1.20): EL335_RS01100 (WP_126443846.1, 454 aa)
Not found in this genome: AroGA (COG2876), AroG2 (COG3200), AroD (COG0710), AroK2 (COG1685), AroC (COG0082), AroH (COG4401)
